RNA biosynthesis > transcriptional regulation > AP2/ERF  transcription factor superfamily > transcription factor (ERF)
Triticum aestivum, MapMan bin assignment (PLAZA 5.0)

Identifier: 15.5.7.1
Parent bin: RNA biosynthesis > transcriptional regulation > AP2/ERF  transcription factor superfamily

Genes assigned to this bin (207):
LOC123103790, LOC123094985, LOC123134334, LOC123060741, LOC123065673, LOC123125225, LOC123120758, LOC123041090, LOC123093236, LOC123171560, LOC123074755, LOC123081507, LOC123143527, LOC123189098, LOC123065492, LOC123133736, LOC123065993, LOC123124535, LOC123158381, LOC123142026, TraesCS6D03G0181600, TraesCS1A03G0687800, LOC123180479, LOC123091548, LOC123148174,
LOC123065201, LOC123097524, LOC123041738, LOC123148990, LOC778415, TraesCS4D03G0727600, LOC123163333, LOC123107457, LOC123054868, LOC123190153, LOC123046417, TraesCS6A03G0223300, LOC123167810, LOC123103480, LOC101290683, TraesCS4B03G0120000, LOC123116625, LOC123185890, TraesCS4D03G0737200, LOC123102410, LOC123086451, LOC123100831, LOC123048724, LOC123156541, LOC123170241,
LOC123182899, LOC123133734, LOC123171830, TraesCS4B03G0811400, LOC101664694, LOC123134091, LOC123131347, LOC123170259, LOC123185449, TraesCS7D03G0983800, LOC123058420, LOC123157531, TraesCS5B03G0784400, LOC123170140, TraesCS6B03G0314500, TraesCS4D03G0003700, LOC100127081, TraesCS6B03G0161700, LOC123107152, LOC123105609, LOC123111045, LOC123168612, LOC100127089, LOC123106779, LOC123056016,
LOC123147821, LOC123141491, LOC123049800, LOC123043717, TraesCS6A03G0828200, LOC123097100, LOC123180483, LOC100127079, LOC123161243, TraesCS7B03G0868300, LOC123184775, LOC123071550, TraesCS2B03G1328900, LOC123172586, LOC123107492, LOC123047032, LOC100127080, LOC123114666, LOC123049705, LOC123049097, LOC123170516, LOC123082261, LOC123078705, LOC123089371, LOC123174921,
LOC123141844, LOC123079885, LOC123128475, LOC123131194, LOC123054261, LOC123083151, LOC123053183, LOC123152027, LOC123136071, LOC123134333, TraesCS3B03G0661400, LOC123045342, LOC123096503, LOC123190224, LOC123046489, LOC123076908, LOC123083921, LOC123059942, LOC123078230, TraesCS6B03G1194400, LOC123049392, LOC123142168, LOC123058846, LOC123185889, TraesCS5A03G0759900,
TraesCS5D03G0720100, LOC123172575, LOC123123432, LOC123141846, LOC123121210, LOC123124900, LOC123049801, LOC123164966, LOC123141119, LOC123054344, LOC123071062, LOC542960, LOC123161119, TraesCS5B03G0794400, LOC123111683, TraesCS7B03G0772900, LOC123084036, LOC123151232, LOC123062300, LOC123095907, LOC123120282, LOC123151930, LOC123058573, LOC123127894, LOC123141593,
LOC123074872, LOC123141595, LOC123127287, LOC123049351, LOC123134184, LOC123135055, LOC123162903, LOC123136808, TraesCS3A03G0787600, LOC123180524, LOC123065800, LOC123185796, LOC123041357, LOC123145598, LOC123077825, LOC123082543, LOC100192132, LOC123130644, LOC123125198, LOC123117885, LOC123041833, LOC123163965, LOC123094491, LOC123128663, LOC123110586,
LOC123187507, LOC123174929, TraesCS4A03G1019300, LOC123138659, LOC123185044, LOC123145795, LOC123127208, LOC123126228, LOC123174943, LOC123134582, LOC123041836, LOC123101223, LOC123116279, LOC123099284, LOC123169277, LOC123134815, LOC123113928, LOC123190702, TraesCS7B03G0761600, LOC123130301, LOC123134589, LOC123093412, LOC123128386, LOC123141122, LOC123048754,
LOC123119609, LOC123144292, TraesCS4B03G0001800, LOC123130737, LOC123040692, LOC123176158, LOC123121565
